EMBL GEMs Bartonella apis BBC0122: Valine, leucine, and isoleucine metabolism
Organism: Bartonella apis BBC0122
15 reactions and 11 genes.
The model file names no subsystems; reactions are grouped by the subsystem or pathway that their identifiers have in BiGG, VMH, KEGG or MetaCyc, so a group may be only a fragment of its pathway.

reaction | equation | compartment | EC | gene rule | PMID
ACLS: Acetolactate synthase | H+ + 2 Pyruvate → (S)-2-Acetolactate + CO2 | cytosol | 2.2.1.6 | WP_077992679.1 or (WP_077992041.1 and WP_077992043.1) | -
KARA1: Ketol-acid reductoisomerase (2,3-dihydroxy-3-methylbutanoate) | (R)-2,3-Dihydroxy-3-methylbutanoate + NADP+ ⇌ (S)-2-Acetolactate + H+ + NADPH | cytosol | 1.1.1.86 | WP_077992708.1 | -
DHAD1: Dihydroxy-acid dehydratase (2,3-dihydroxy-3-methylbutanoate) | (R)-2,3-Dihydroxy-3-methylbutanoate → 3-Methyl-2-oxobutanoate + H2O | cytosol | 4.2.1.9 | WP_077990528.1 | -
IPPS: 2-isopropylmalate synthase | 3-Methyl-2-oxobutanoate + Acetyl-CoA + H2O → 3-Carboxy-3-hydroxy-4-methylpentanoate + CoA + H+ | cytosol | 2.3.3.13 | WP_077993045.1 | -
IPPMIb: 2-isopropylmalate hydratase | 2-Isopropylmaleate + H2O ⇌ 3-Carboxy-3-hydroxy-4-methylpentanoate | cytosol | 4.2.1.33 | WP_077994148.1 or (WP_077991166.1 and WP_077994148.1) | -
VALTA: Valine transaminase | 2-Oxoglutarate + L-Valine ⇌ 3-Methyl-2-oxobutanoate + L-Glutamate | cytosol | 2.6.1.6 | WP_077992268.1 | -
ILETA: Isoleucine transaminase | 2-Oxoglutarate + L-Isoleucine ⇌ (S)-3-Methyl-2-oxopentanoate + L-Glutamate | cytosol | 2.6.1.42 | WP_077992268.1 | -
LEUTA: Leucine transaminase | 2-Oxoglutarate + L-Leucine ⇌ 4-Methyl-2-oxopentanoate + L-Glutamate | cytosol | 2.6.1.67 | WP_077992268.1 | -
IPMD: 3-isopropylmalate dehydrogenase | 3-Carboxy-2-hydroxy-4-methylpentanoate + NAD+ → 3-Carboxy-4-methyl-2-oxopentanoate + H+ + NADH | cytosol | 1.1.1.85 | WP_077993758.1 | -
OMCDC: 2-Oxo-4-methyl-3-carboxypentanoate decarboxylation | 3-Carboxy-4-methyl-2-oxopentanoate + H+ → 4-Methyl-2-oxopentanoate + CO2 | cytosol | 1.1.1.85 | none (spontaneous) | -
IPPMIa: 3-isopropylmalate dehydratase | 3-Carboxy-2-hydroxy-4-methylpentanoate ⇌ 2-Isopropylmaleate + H2O | cytosol | 4.2.1.33 | WP_077994148.1 or (WP_077991166.1 and WP_077994148.1) | -
THRD_L: L-threonine deaminase | L-Threonine → 2-Oxobutanoate + Ammonium | cytosol | 4.3.1.19 | WP_077992619.1 | -
ACHBS: 2-aceto-2-hydroxybutanoate synthase | 2-Oxobutanoate + H+ + Pyruvate → (S)-2-Aceto-2-hydroxybutanoate + CO2 | cytosol | 2.2.1.6 | WP_077992041.1 and WP_077992043.1 | -
KARA2: Ketol-acid reductoisomerase (2-Acetolactate) | (S)-2-Aceto-2-hydroxybutanoate + H+ + NADPH ⇌ (R)-2,3-Dihydroxy-3-methylpentanoate + NADP+ | cytosol | 1.1.1.86 | WP_077992708.1 | -
DHAD2: Dihydroxy-acid dehydratase (2,3-dihydroxy-3-methylpentanoate) | (R)-2,3-Dihydroxy-3-methylpentanoate → (S)-3-Methyl-2-oxopentanoate + H2O | cytosol | 4.2.1.9 | WP_077990528.1 | -

Genes: WP_077992041.1, WP_077992043.1, WP_077992679.1, WP_077990528.1, WP_077992268.1, WP_077993758.1, WP_077994148.1, WP_077991166.1, WP_077993045.1, WP_077992708.1, WP_077992619.1